Archaeosine-tRNA biosynthesis in Halorientalis regularis

Class: tRNA modification. Proteins placed by automatic annotation (unreviewed entries).

Member: tRNA-guanine(15) transglycosylase (EC 2.4.2.48). Genes: tgtA (SAMN05216218_10354, A0A1G7HJN1)
  guanosine(15) in tRNA + 7-cyano-7-carbaguanine = 7-cyano-7-carbaguanosine(15) in tRNA + guanine [RHEA:43164]
Other members. Genes: SAMN05216218_10356 (A0A1G7HK48)
